Organism: Streptomyces diacarni. Proteins placed by automatic annotation (unreviewed entries).

Sub-pathway: L-seryl-tRNA(Sec) from L-serine and tRNA(Sec)
Step 1 of 1: serine--tRNA ligase (EC 6.1.1.11). Genes: serS (DTL70_32665, A0A367E7F0)
  tRNA(Ser) + L-serine + ATP = L-seryl-tRNA(Ser) + AMP + diphosphate + H(+) [RHEA:12292]
  tRNA(Sec) + L-serine + ATP = L-seryl-tRNA(Sec) + AMP + diphosphate + H(+) [RHEA:42580]

Pathway: selenocysteinyl-tRNA(Sec) biosynthesis (aminoacyl-trna biosynthesis) in Streptomyces diacarni.
